# Peroxisome - Clavibacter seminis
KEGG pathway csei04146
Organism: Clavibacter seminis (Prokaryotes > Bacteria > Actinomycetota > Clavibacter)
Genes are placed on KEGG's reference pathway by orthology. The organism may not use every step.
Only part of this genome's gene assignments is listed here.
Class: Cellular Processes > Transport and catabolism

Peroxisomes are essential organelles that play a key role in redox signalling and lipid homeostasis. They contribute to many crucial metabolic processes such as fatty acid oxidation, biosynthesis of ether lipids and free radical detoxification. The biogenesis of peroxisomes starts with the early peroxins PEX3, PEX16 and PEX19 and proceeds via several steps. The import of membrane proteins into peroxisomes needs PEX19 for recognition, targeting and insertion via docking at PEX3. Matrix proteins in the cytosol are recognized by peroxisomal targeting signals (PTS) and transported to the docking complex at the peroxisomal membrane. Peroxisomes' deficiencies lead to severe and often fatal inherited peroxisomal disorders (PD). PDs are usually classified in two groups. The first group is disorders of peroxisome biogenesis which include Zellweger syndrome, and the second group is single peroxisomal enzyme deficiencies.

[Genes]
- KYT88_07325: long-chain fatty acid--CoA ligase [K01897; EC 6.2.1.3]
- KYT88_07345: long-chain fatty acid--CoA ligase [K01897; EC 6.2.1.3]
- KYT88_09770: long-chain fatty acid--CoA ligase [K01897; EC 6.2.1.3]
- KYT88_12510: long-chain fatty acid--CoA ligase [K01897; EC 6.2.1.3]
- nudC (KYT88_06225): NAD+ diphosphatase [K03426; EC 3.6.1.22]
